L-tryptophan degradation to 2-amino-3-carboxymuconate semialdehyde

Organism: Zea mays Oh7B
Source: MaizeGDB_E2P2_Oh7B E2P2 pathway table (computationally predicted pathway/genome database)

Identifier: PWY-5651
Pathway class: L-tryptophan Degradation
Linked pathways: 2-amino-3-carboxymuconate-6-semialdehyde -> NAD biosynthesis from 2-amino-3-carboxymuconate semialdehyde
Evidence in the reference record: computational

Summary (from the reference record of this pathway):
This upstream portion of tryptophan degradation is found in many eukaryotes (iincluding all metazoa) and some prokaryotes. The compound aminocarboxymuconate semialdehyde, at which this pathway ends, is a branching point: it can be processed via 2-oxoadipate to be completely degraded to acetyl-CoA and ammonia, it can be channeled to form quinolinate, a precursor for NAD, or, as is the case in certain bacteria, it can be degraded via 2-ketopentenoate.

In mammals this pathway occurs in the cytoplasm.

Reaction steps:
1. L-tryptophan + dioxygen => N-Formyl-L-kynurenine (EC 1.13.11.11, 1.13.11.52; RXN-8665)
   no enzyme is linked to this step in the database
2. N-Formyl-L-kynurenine + H2O => L-kynurenine + formate + H+ (EC 3.5.1.9; ARYLFORMAMIDASE-RXN)
   enzyme: arylformamidase, encoded by Zm00038ab210000, Zm00038ab239200, Zm00038ab314160
3. L-kynurenine + dioxygen + NADPH + H+ => 3-hydroxy-L-kynurenine + H2O + NADP+ (EC 1.14.13.9; KYNURENINE-3-MONOOXYGENASE-RXN)
   no enzyme is linked to this step in the database
4. 3-hydroxy-L-kynurenine + H2O => H+ + 3-hydroxyanthranilate + L-alanine (EC 3.7.1.3; 3-HYDROXY-KYNURENINASE-RXN)
   no enzyme is linked to this step in the database
5. 3-hydroxyanthranilate + dioxygen => H+ + 2-amino-3-carboxymuconate-6-semialdehyde (EC 1.13.11.6; 1.13.11.6-RXN)
   no enzyme is linked to this step in the database

Genes (3): Zm00038ab210000, Zm00038ab239200, Zm00038ab314160
